Glutathione metabolism in Asparagus officinalis

Class: Sulfur metabolism. Proteins placed by automatic annotation (unreviewed entries).

Member: glutathione gamma-glutamate hydrolase (EC 3.4.19.13); gamma-glutamyltransferase (EC 2.3.2.2). Genes: A4U43_C03F1390 (A0A5P1F889)
  glutathione + H2O = L-cysteinylglycine + L-glutamate [RHEA:28807]
  an S-substituted glutathione + H2O = an S-substituted L-cysteinylglycine + L-glutamate [RHEA:59468]
  an N-terminal (5-L-glutamyl)-[peptide] + an alpha-amino acid = 5-L-glutamyl amino acid + an N-terminal L-alpha-aminoacyl-[peptide] [RHEA:23904]
